Carbohydrate-active enzymes of one genome, by CAZy family (locus or protein name [GenBank protein]).
Glycoside Hydrolases (GH) in 62 proteins; GlycosylTransferases (GT) in 24 proteins; Carbohydrate Esterases (CE) in 9 proteins; Carbohydrate-Binding Modules (CBM) in 28 proteins

GH1 (1): JUM001_25250 (Bgl2) [BDS18291.1]
GH2 (4): JUM001_07930 [BDS16559.1]; JUM001_01510 [BDS15917.1]; JUM001_14340 [BDS17200.1]; JUM001_08500 (LacZ) [BDS16616.1]
GH3 (1): JUM001_01580 [BDS15924.1]
GH13 (2): JUM001_04560 (MalL) [BDS16222.1]; JUM001_05770 (TreA) [BDS16343.1]
GH16 (1): JUM001_10750 [BDS16841.1]
GH20 (2): JUM001_10590 [BDS16825.1]; JUM001_11920 [BDS16958.1]
GH23 (1): JUM001_22070 [BDS17973.1]
GH25 (3): JUM001_14860 [BDS17252.1]; JUM001_04200 [BDS16186.1]; JUM001_15340 [BDS17300.1]
GH29 (2): JUM001_20940 [BDS17860.1]; JUM001_06830 [BDS16449.1]
GH31 (2): JUM001_25550 [BDS18321.1]; JUM001_22910 [BDS18057.1]
GH31+CBM32+CBM32 (1): JUM001_12550 [BDS17021.1]
GH32 (1): JUM001_17500 (SacA) [BDS17516.1]
GH33 (1): JUM001_09450 [BDS16711.1]
GH36 (2): JUM001_05260 [BDS16292.1]; JUM001_04120 [BDS16178.1]
GH38 (3): JUM001_16380 [BDS17404.1]; JUM001_22950 [BDS18061.1]; JUM001_08730 [BDS16639.1]
GH42 (1): JUM001_01710 [BDS15937.1]
GH65 (1): JUM001_10730 [BDS16839.1]
GH73 (3): JUM001_29670 [BDS18733.1]; JUM001_06380 [BDS16404.1]; JUM001_14020 [BDS17168.1]
GH77 (1): JUM001_25540 (MalM) [BDS18320.1]
GH84+CBM32 (2): JUM001_14050 [BDS17171.1]; JUM001_08980 [BDS16664.1]
GH84+CBM32+CBM32 (2): JUM001_14460 [BDS17212.1]; JUM001_01950 [BDS15961.1]
GH85+CBM32 (2): JUM001_08380 [BDS16604.1]; JUM001_02900 [BDS16056.1]
GH95+CBM51 (1): JUM001_20930 [BDS17859.1]
GH101 (1): JUM001_07110 [BDS16477.1]
GH112 (1): JUM001_05870 (LnbP) [BDS16353.1]
GH123 (1): JUM001_14330 [BDS17199.1]
GH125 (1): JUM001_04640 [BDS16230.1]
GH126 (1): JUM001_22060 [BDS17972.1]
GH133 (1): JUM001_25520 [BDS18318.1]
GH190 (1): JUM001_27740 [BDS18540.1]
GHnc (3): JUM001_28840 [BDS18650.1]; JUM001_16670 [BDS17433.1]; JUM001_00320 [BDS15798.1]
GT2 (3): JUM001_05030 [BDS16269.1]; JUM001_07370 [BDS16503.1]; JUM001_22860 [BDS18052.1]
GT4 (5): JUM001_24380 [BDS18204.1]; JUM001_05060 [BDS16272.1]; JUM001_06340 [BDS16400.1]; JUM001_24420 [BDS18208.1]; JUM001_06320 [BDS16398.1]
GT5 (1): JUM001_00680 (GlgA) [BDS15834.1]
GT26 (2): JUM001_06310 [BDS16397.1]; JUM001_20890 (TagA) [BDS17855.1]
GT28 (3): JUM001_22780 (MurG) [BDS18044.1]; JUM001_24250 [BDS18191.1]; JUM001_07320 [BDS16498.1]
GT35 (2): JUM001_25530 [BDS18319.1]; JUM001_00690 (GlgP) [BDS15835.1]
GT51 (1): JUM001_21780 (PbpA) [BDS17944.1]
GT119 (3): JUM001_20780 (FtsW) [BDS17844.1]; JUM001_23530 (MrdB) [BDS18119.1]; JUM001_03410 [BDS16107.1]
GTnc (4): JUM001_02740 [BDS16040.1]; JUM001_02720 [BDS16038.1]; JUM001_02710 [BDS16037.1]; JUM001_20880 [BDS17854.1]
CE4 (7): JUM001_17690 [BDS17535.1]; JUM001_20860 [BDS17852.1]; JUM001_17250 [BDS17491.1]; JUM001_08470 [BDS16613.1]; JUM001_18280 [BDS17594.1]; JUM001_16960 [BDS17462.1]; JUM001_21270 [BDS17893.1]
CE7 (1): JUM001_18140 [BDS17580.1]
CE9 (1): JUM001_23950 (NagA) [BDS18161.1]
CBM32+CBM32+CBM32+CBM51+CBM51+CBM51 (1): JUM001_10300 [BDS16796.1]
CBM32+CBM32+CBM51+CBM51 (1): JUM001_14480 [BDS17214.1]
CBM32+CBM32+GH20+CBM32 (1): JUM001_15910 (NagZ) [BDS17357.1]
CBM32+CBM40+GH33 (1): JUM001_05680 [BDS16334.1]
CBM32+GH16 (1): JUM001_04130 [BDS16179.1]
CBM32+GH89+CBM32+CBM32+CBM32+CBM32+CBM32 (1): JUM001_08840 [BDS16650.1]
CBM34+GH13 (2): JUM001_08250 [BDS16591.1]; JUM001_00700 [BDS15836.1]
CBM40 (1): JUM001_17260 [BDS17492.1]
CBM40+GH33 (1): JUM001_07440 [BDS16510.1]
CBM41+CBM48+GH13+CBM41+GH13 (1): JUM001_10430 [BDS16809.1]
CBM48+GH13 (4): JUM001_18070 (Glgb_2) [BDS17573.1]; JUM001_00670 (Glgb_1) [BDS15833.1]; JUM001_17700 [BDS17536.1]; JUM001_18060 (PulB) [BDS17572.1]
CBM50 (1): JUM001_24340 [BDS18200.1]

This is Clostridium perfringens JUM001.